A KEGG organism pathway
Organism: Sordaria macrospora (Eukaryotes > Fungi > Ascomycetes > Sordariomycetes)
Derived from the reference map by orthology, which does not show that the pathway is active here.

Reaction sequence 1
Step 1: L-Glutamate => 4-Aminobutanoate. L-Glutamate <=> 4-Aminobutanoate + CO2 (R00261, EC 4.1.1.15). Catalysed by glutamate decarboxylase: SMAC_06408, SMAC_01357, SMAC_12755.
Step 2: 4-Aminobutanoate <=> Succinate semialdehyde. 4-Aminobutanoate + 2-Oxoglutarate <=> Succinate semialdehyde + L-Glutamate (R01648, EC 2.6.1.19). Catalysed by 4-aminobutyrate aminotransferase / (S)-3-amino-2-methylpropionate transaminase: SMAC_01953.
Step 3: Succinate semialdehyde => Succinate. Succinate semialdehyde + NAD+ + H2O <=> Succinate + NADH + H+ (R00713, EC 1.2.1.16). Catalysed by succinate-semialdehyde dehydrogenase / glutarate-semialdehyde dehydrogenase: SMAC_00212. Alternatively: Succinate semialdehyde + NADP+ + H2O <=> Succinate + NADPH + H+ (R00714, EC 1.2.1.16, 1.2.1.79). Catalysed by succinate-semialdehyde dehydrogenase / glutarate-semialdehyde dehydrogenase: SMAC_00212.

Reaction sequence 2 (genes listed for only part of it)
Step 1: Acetyl-CoA <=> Acetoacetyl-CoA. 2 Acetyl-CoA <=> CoA + Acetoacetyl-CoA (R00238, EC 2.3.1.9). Catalysed by acetyl-CoA C-acetyltransferase: SMAC_05789, SMAC_04779.
Step 2: Acetoacetyl-CoA + Acetyl-CoA => (S)-3-Hydroxy-3-methylglutaryl-CoA. (S)-3-Hydroxy-3-methylglutaryl-CoA + CoA <=> Acetyl-CoA + H2O + Acetoacetyl-CoA (R01978, EC 2.3.3.10). Catalysed by hydroxymethylglutaryl-CoA synthase: SMAC_06340.
Step 3: (S)-3-Hydroxy-3-methylglutaryl-CoA => Acetoacetate + Acetyl-CoA. (S)-3-Hydroxy-3-methylglutaryl-CoA <=> Acetyl-CoA + Acetoacetate (R01360, EC 4.1.3.4). Catalysed by hydroxymethylglutaryl-CoA lyase: SMAC_04155.
Step 4: Acetoacetate <=> (R)-3-Hydroxybutanoate. Reaction R01361. No gene is listed for this step.
Step 5: From the product of step 3: Acetoacetate => Acetone. Reaction R01366. No gene is listed for this step.

Further reactions
- Acetoacetate <=> Acetoacetyl-CoA. Succinyl-CoA + Acetoacetate <=> Succinate + Acetoacetyl-CoA (R00410, EC 2.8.3.5). Catalysed by 3-oxoacid CoA-transferase: SMAC_05910, SMAC_03604.
- Acetoacetate => Acetoacetyl-CoA. ATP + Acetoacetate + CoA <=> AMP + Diphosphate + Acetoacetyl-CoA (R01357, EC 6.2.1.16). Catalysed by acetoacetyl-CoA synthetase: SMAC_01882, SMAC_04065.
- Pyruvate => (S)-2-Acetolactate. (S)-2-Acetolactate + CO2 <=> 2 Pyruvate (R00226, EC 2.2.1.6). Catalysed by acetolactate synthase I/II/III large subunit: SMAC_01814; acetolactate synthase I/III small subunit: SMAC_02388.
- Crotonoyl-CoA <=> (S)-3-Hydroxybutanoyl-CoA. (S)-3-Hydroxybutanoyl-CoA <=> Crotonoyl-CoA + H2O (R03026, EC 4.2.1.17). Catalysed by enoyl-CoA hydratase: SMAC_02210.
- (S)-3-Hydroxybutanoyl-CoA <=> Acetoacetyl-CoA. (S)-3-Hydroxybutanoyl-CoA + NADP+ <=> Acetoacetyl-CoA + NADPH + H+ (R01976, EC 1.1.1.157). Catalysed by 3-hydroxybutyryl-CoA dehydrogenase: SMAC_07053.

The pathway described above: Butanoate metabolism - Sordaria macrospora
KEGG pathway smp00650
Class: Metabolism > Carbohydrate metabolism

Modules complete in this genome
- GABA (gamma-Aminobutyrate) shunt (M00027)
